Pathway: Nitrogen metabolism - Metallosphaera sedula DSM 5348
KEGG pathway mse00910
Organism: Metallosphaera sedula DSM 5348 (Prokaryotes > Archaea > Thermoproteota > Metallosphaera)
Genes are placed on KEGG's reference pathway by orthology. The organism may not use every step.
Class: Metabolism > Energy metabolism

[Assimilatory nitrate reduction, nitrate => ammonia (module M00531, complete in this genome)]
1) Nitrate => Nitrite. Nitrite + H2O + 2 Oxidized ferredoxin <=> Nitrate + 2 Reduced ferredoxin (R00791, EC 1.7.7.2). Catalysed by ferredoxin-nitrate reductase: Msed_0882.
2) Nitrite => Ammonia. Ammonia + 2 H2O + 6 Oxidized ferredoxin <=> Nitrite + 6 Reduced ferredoxin + 6 H+ (R00790, EC 1.7.7.1). Catalysed by ferredoxin-nitrite reductase: Msed_0880.

[Further reactions]
- Ammonia => L-Glutamine. ATP + L-Glutamate + Ammonia <=> ADP + Orthophosphate + L-Glutamine (R00253, EC 6.3.1.2). Catalysed by glutamine synthetase: Msed_0602, Msed_1612.
- L-Glutamate <=> Ammonia. L-Glutamate + NAD+ + H2O <=> 2-Oxoglutarate + Ammonia + NADH + H+ (R00243, EC 1.4.1.3). Catalysed by glutamate dehydrogenase (NAD(P)+): Msed_2074.
- L-Glutamate <=> Ammonia. L-Glutamate + NADP+ + H2O <=> 2-Oxoglutarate + Ammonia + NADPH + H+ (R00248, EC 1.4.1.3). Catalysed by glutamate dehydrogenase (NAD(P)+): Msed_2074.
- CO2 => HCO3-. HCO3- + H+ <=> CO2 + H2O (R10092, EC 4.2.1.1). Catalysed by carbonic anhydrase: Msed_0390; carbonic anhydrase: Msed_1618.

[Other genes on the map]
- Msed_0881: major facilitator superfamily MFS_1 [K02575]

[Modules complete in this genome]
- Assimilatory nitrate reduction, nitrate => ammonia (M00531)
